Organism: Monosiga brevicollis. Proteins placed by automatic annotation (unreviewed entries).

Sub-pathway: N-acetyl-alpha-D-glucosamine 1-phosphate from alpha-D-glucosamine 6-phosphate (route I)
Step 1 of 2: glucosamine-phosphate N-acetyltransferase (EC 2.3.1.4). Genes: MONBRDRAFT_27826 (A9V6K6)
  D-glucosamine 6-phosphate + acetyl-CoA = N-acetyl-D-glucosamine 6-phosphate + CoA + H(+) [RHEA:10292]
Step 2 of 2: phosphoacetylglucosamine mutase (EC 5.4.2.3). Genes: MONBRDRAFT_33106 (A9V3R2)
  N-acetyl-alpha-D-glucosamine 1-phosphate = N-acetyl-D-glucosamine 6-phosphate [RHEA:23804]

Pathway: UDP-N-acetyl-alpha-D-glucosamine biosynthesis (nucleotide-sugar biosynthesis) in Monosiga brevicollis.
